Drug metabolism in Salmo salar (part 1 of 4)
Subsystem of 8030 (GEMsforTrophicLevels), a genome-scale metabolic model of Salmo salar. It holds 527 reactions and 117 genes.

1. glucuronidation of 1-hydroxy ibuprofen, EC 2.4.1.17
   UDP-glucuronate + 1-hydroxy S-ibuprofen → UDP + 1-hydroxy S-ibuprofen-glucuronide  (endoplasmic reticulum)
   Genes: LOC106604038 or LOC106604039 or LOC106580020 or ENSSSAG00000006443 or ENSSSAG00000006447 or LOC106567100 or ENSSSAG00000044153 or ENSSSAG00000047004 or ENSSSAG00000050642 or ugt5g2 or ud2a2 or ugt5g1 or LOC106585413 or LOC106590122 or ENSSSAG00000070626 or ENSSSAG00000071436 or ENSSSAG00000071438
   Evidence: PMID 9515184

2. 1HIBUPGLUitr
   1-hydroxy S-ibuprofen-glucuronide [endoplasmic reticulum] ⇌ 1-hydroxy S-ibuprofen-glucuronide [cytosol]

3. release of 1-hydroxy S-ibuprofen-glucuronide into hepatic vein
   1-hydroxy S-ibuprofen-glucuronide [cytosol] ⇌ 1-hydroxy S-ibuprofen-glucuronide [extracellular]
   Evidence: PMID 9515184

4. uptake of 1-OH-midazolam-glucuronide into hepatocytes
   1'-OH-midazolam-glucuronide [extracellular] ⇌ 1'-OH-midazolam-glucuronide [cytosol]
   Evidence: PMID 17498391

5. 1HMDGLUCitr
   1'-OH-midazolam-glucuronide [endoplasmic reticulum] ⇌ 1'-OH-midazolam-glucuronide [cytosol]

6. beta oxidation of 3-S-hydroxy-pravastatin-CoA to tatranor-CoA derivative in hepatocytes, mitochondria, EC 1.3.99.-, 4.2.1.17, 1.1.1.211, 2.3.1.16
   2 CoA + 2 FAD + 2 H2O + 2 NAD+ + 3'-S-hydroxy-pravastatin-CoA → 2 acetyl-CoA + 2 FADH2 + 2 H+ + 2 NADH + O2 + 3'-S-hydroxy-pravastatin-tetranor-CoA  (mitochondria)
   Genes: hadhb or LOC106602820 or LOC106611334 or LOC106603767 or ENSSSAG00000079609
   Evidence: PMID 1680649

7. 3HPVSTETCOAitm
   3'-S-hydroxy-pravastatin-tetranor-CoA [mitochondria] ⇌ 3'-S-hydroxy-pravastatin-tetranor-CoA [cytosol]

8. 3HPVSTETCOAitx
   3'-S-hydroxy-pravastatin-tetranor-CoA [peroxisome] ⇌ 3'-S-hydroxy-pravastatin-tetranor-CoA [cytosol]

9. 3HPVSTEThc
   H2O + 3'-S-hydroxy-pravastatin-tetranor-CoA → CoA + H+ + 3'-S-hydroxy-pravastatin-tetranor  (cytosol)

10. efflux of 3-S-hydroxy-pravastatin-tetranor into bile
   ATP [cytosol] + H2O [cytosol] + 3'-S-hydroxy-pravastatin-tetranor [cytosol] → ADP [cytosol] + H+ [cytosol] + Pi [cytosol] + 3'-S-hydroxy-pravastatin-tetranor [extracellular]
   Genes: ENSSSAG00000041523 or ENSSSAG00000041532 or abcb11b
   Evidence: PMID 16714062, 17177112

11. exit of 3-S-hydroxy-pravastatin-tetranor into hepatic vein
   3'-S-hydroxy-pravastatin-tetranor [cytosol] ⇌ 3'-S-hydroxy-pravastatin-tetranor [extracellular]
   Evidence: PMID 1680649, 11192473, 9804052, 16714062, 18563955

12. formation of 3-methoxy-acetaminophen in hepatocytes
   SAM + 3-hydroxy-acetaminophen → H+ + SAH + 3-methoxy-acetaminophen  (cytosol)
   Evidence: PMID 6705983, 3936286, 12418493

13. sulphation of 3-methoxy-acetaminophen in hepatocytes
   PAPS + SAH + 3-methoxy-acetaminophen → PAP + SAM + sulphate-conjugate-3-methoxy-acetaminophen  (cytosol)
   Evidence: PMID 1026559, 11215692

14. PAPitr
   PAP [endoplasmic reticulum] ⇌ PAP [cytosol]

15. efflux of sulphate-conjugate-3-methoxy-acetaminophen into hepatic vein
   ATP [cytosol] + H2O [cytosol] + sulphate-conjugate-3-methoxy-acetaminophen [cytosol] → ADP [cytosol] + H+ [cytosol] + Pi [cytosol] + sulphate-conjugate-3-methoxy-acetaminophen [extracellular]
   Evidence: PMID 1026559, 11215692

16. 3MEACMPitr
   3-methoxy-acetaminophen [cytosol] ⇌ 3-methoxy-acetaminophen [endoplasmic reticulum]

17. glucuronidation of 3-methoxy-acetaminophen in hepatocytes, EC 2.4.1.17
   SAH + UDP-glucuronate + 3-methoxy-acetaminophen → SAM + UDP + glucuronide-conjugate of 3-methoxy-acetaminophen  (endoplasmic reticulum)
   Genes: LOC106604038 or LOC106604039 or LOC106580020 or ENSSSAG00000006443 or ENSSSAG00000006447 or LOC106567100 or ENSSSAG00000044153 or ENSSSAG00000047004 or ENSSSAG00000050642 or ugt5g2 or LOC106593806 or ud2a2 or ugt5g1 or LOC106585413 or LOC106590122 or ENSSSAG00000070626 or ENSSSAG00000071436 or ENSSSAG00000071438 or LOC106567841 or LOC106581954 or ENSSSAG00000081490
   Evidence: PMID 1026559, 11215692

18. GLC3MEACPitr
   glucuronide-conjugate of 3-methoxy-acetaminophen [cytosol] ⇌ glucuronide-conjugate of 3-methoxy-acetaminophen [endoplasmic reticulum]

19. efflux of 3-OH-acetaminophen into hepatic vein
   ATP [cytosol] + H2O [cytosol] + 3-hydroxy-acetaminophen [cytosol] → ADP [cytosol] + H+ [cytosol] + Pi [cytosol] + 3-hydroxy-acetaminophen [extracellular]
   Evidence: PMID 1026559, 11215692

20. oxidation of 3-alpha-iso-pravastatin to 5,6-epoxy-3-alpha-iso-pravastatin in hepatocytes, EC 1.14.13.-
   H+ + NADPH + O2 + 3-alpha-iso-pravastatin → H2O + NADP+ + 5,6-epoxy-3-alpha-iso-pravastatin  (endoplasmic reticulum)
   Genes: ENSSSAG00000000247 or LOC106593341 or ENSSSAG00000003521 or ENSSSAG00000003527 or ENSSSAG00000003554 or ENSSSAG00000003565 or LOC106593876 or ENSSSAG00000009434 or ENSSSAG00000009907 or LOC106594163 or ENSSSAG00000054672 or ENSSSAG00000054679 or LOC106568073
   Evidence: PMID 9929499, 1680649, 9804052, 11192474

21. 56EPPVSitr
   5,6-epoxy-3-alpha-iso-pravastatin [endoplasmic reticulum] ⇌ 5,6-epoxy-3-alpha-iso-pravastatin [cytosol]

22. efflux of 5,6-epoxy-3-alpha-iso-pravastatin into bile
   ATP [cytosol] + H2O [cytosol] + 5,6-epoxy-3-alpha-iso-pravastatin [cytosol] → ADP [cytosol] + H+ [cytosol] + Pi [cytosol] + 5,6-epoxy-3-alpha-iso-pravastatin [extracellular]
   Genes: ENSSSAG00000041523 or ENSSSAG00000041532 or abcb11b
   Evidence: PMID 16714062, 17177112

23. exit of 5,6-epoxy-3-alpha-iso-pravastatin into hepatic vein
   5,6-epoxy-3-alpha-iso-pravastatin [cytosol] ⇌ 5,6-epoxy-3-alpha-iso-pravastatin [extracellular]
   Evidence: PMID 1680649, 11192473, 9804052, 16714062, 18563955

24. exit of 5-hydroxy-fluvastatin-glucuronide into hepatic vein for excretion in urine
   5-hydroxy-fluvastatin-glucuronide [cytosol] ⇌ 5-hydroxy-fluvastatin-glucuronide [extracellular]
   Evidence: PMID 8104114, 11368292

25. glucuronidation of 6-beta-OH-gliclazide-glucuronide in hepatocytes
   UDP-glucuronate + 6-beta-OH-gliclazide → H+ + UDP + 6-beta-OH-gliclazide-glucuronide  (endoplasmic reticulum)
   Evidence: PMID 3984386

26. 6BHGLZGLCitr
   6-beta-OH-gliclazide-glucuronide [endoplasmic reticulum] ⇌ 6-beta-OH-gliclazide-glucuronide [cytosol]

27. excretion of 6-beta-OH-gliclazide-glucuronide into bile
   ATP [cytosol] + H2O [cytosol] + 6-beta-OH-gliclazide-glucuronide [cytosol] → ADP [cytosol] + H+ [cytosol] + Pi [cytosol] + 6-beta-OH-gliclazide-glucuronide [extracellular]
   Evidence: PMID 1794262

28. excretion of 6-beta-OH-gliclazide-glucuronide into hepatic vein
   6-beta-OH-gliclazide-glucuronide [cytosol] ⇌ 6-beta-OH-gliclazide-glucuronide [extracellular]
   Evidence: PMID 8825191

29. conversion of 6-beta-carboxy simvastatin lactone to acid form, EC 3.1.1.2
   H2O + 6'-beta-carboxy-simvastatin-lactone form → H+ + 6'-beta-carboxy-simvastatin-acid form  (cytosol)
   Genes: ENSSSAG00000013929 or ENSSSAG00000020316 or ENSSSAG00000034707 or ENSSSAG00000047465 or LOC106605980
   Evidence: PMID 1976071, 9321523

30. efflux of 6-beta-carboxy-simvastatin-acid form into bile
   ATP [cytosol] + H2O [cytosol] + 6'-beta-carboxy-simvastatin-acid form [cytosol] → ADP [cytosol] + H+ [cytosol] + Pi [cytosol] + 6'-beta-carboxy-simvastatin-acid form [extracellular]
   Evidence: PMID 19482594, 16321621, 15497697

31. uptake of 6-beta-hydroxy-lovastatin by hepatocytes
   6'-beta-hydroxy-lovastatin lactone form [extracellular] ⇌ 6'-beta-hydroxy-lovastatin lactone form [cytosol]
   Evidence: PMID 16714062, 19785645

32. conversion of lactone form of 6-beta-hydroxy-lovastatin to acid form, EC 3.1.1.2
   H2O + 6'-beta-hydroxy-lovastatin lactone form → H+ + 6'-beta-hydroxy-lovastatin-acid form  (cytosol)
   Genes: ENSSSAG00000013929 or ENSSSAG00000020316 or ENSSSAG00000034707 or ENSSSAG00000047465 or LOC106605980
   Evidence: PMID 7905377

33. acid catalyzed rearrangement of 6-beta-hydroxy-lovastatin-acid form
   6'-beta-hydroxy-lovastatin-acid form → 3'-hydroxy-iso-delta-4',5'-hydroxy acid form of lovastatin  (cytosol)
   Evidence: PMID 7905377

34. 6HLVSTACIDitr
   6'-beta-hydroxy-lovastatin-acid form [endoplasmic reticulum] ⇌ 6'-beta-hydroxy-lovastatin-acid form [cytosol]

35. 6HLVSTitr
   6'-beta-hydroxy-lovastatin lactone form [endoplasmic reticulum] ⇌ 6'-beta-hydroxy-lovastatin lactone form [cytosol]

36. conversion of 6-beta-hydroxy-methyl simvastatin lactone to acid form, EC 3.1.1.2
   H2O + 6'-beta-hydroxy-methyl-simvastatin-lactone form → H+ + 6'-beta-hydroxy-methyl-simvastatin-acid form  (cytosol)
   Genes: ENSSSAG00000013929 or ENSSSAG00000020316 or ENSSSAG00000034707 or ENSSSAG00000047465 or LOC106605980
   Evidence: PMID 1976071, 9321523

37. efflux of 6-beta-hydroxy-methyl-simvastatin-acid into bile
   ATP [cytosol] + H2O [cytosol] + 6'-beta-hydroxy-methyl-simvastatin-acid form [cytosol] → ADP [cytosol] + H+ [cytosol] + Pi [cytosol] + 6'-beta-hydroxy-methyl-simvastatin-acid form [extracellular]
   Evidence: PMID 19482594, 16321621, 15497697

38. uptake of 6-exomethylene-lovastatin by hepatocytes
   6'-exomethylene-lovastatin lactone form [extracellular] ⇌ 6'-exomethylene-lovastatin lactone form [cytosol]
   Evidence: PMID 16714062, 19785645

39. conversion of lactone form of 6-exomethylene-lovastatin to acid form, EC 3.1.1.2
   H2O + 6'-exomethylene-lovastatin lactone form → H+ + 6'-exomethylene-lovastatin-acid form  (cytosol)
   Genes: ENSSSAG00000013929 or ENSSSAG00000020316 or ENSSSAG00000034707 or ENSSSAG00000047465 or LOC106605980
   Evidence: PMID 9929499, 15772423, 1929403

40. 6MELVACIDitr
   6'-exomethylene-lovastatin-acid form [endoplasmic reticulum] ⇌ 6'-exomethylene-lovastatin-acid form [cytosol]

41. 6MELVSTitr
   6'-exomethylene-lovastatin lactone form [endoplasmic reticulum] ⇌ 6'-exomethylene-lovastatin lactone form [cytosol]

42. exit of 6-hydroxy-fluvastatin-glucuronide into hepatic vein for excretion in urine
   6-hydroxy-fluvastatin-glucuronide [cytosol] ⇌ 6-hydroxy-fluvastatin-glucuronide [extracellular]
   Evidence: PMID 8104114, 11368292

43. efflux of 6-hydroxy-fluvastatin into bile for excretion into faeces
   ATP [cytosol] + H2O [cytosol] + 6-hydroxy-fluvastatin [cytosol] → ADP [cytosol] + H+ [cytosol] + Pi [cytosol] + 6-hydroxy-fluvastatin [extracellular]
   Evidence: PMID 16046661, 16026004, 11368292

44. glucuronidation of 7-beta-OH-gliclazide-glucuronide in hepatocytes
   UDP-glucuronate + 7-beta-OH-gliclazide → H+ + UDP + 7-beta-OH-gliclazide-glucuronide  (endoplasmic reticulum)
   Evidence: PMID 3984386

45. 7BHGLZGLCitr
   7-beta-OH-gliclazide-glucuronide [endoplasmic reticulum] ⇌ 7-beta-OH-gliclazide-glucuronide [cytosol]

46. excretion of 7-beta-OH-gliclazide-glucuronide into bile
   ATP [cytosol] + H2O [cytosol] + 7-beta-OH-gliclazide-glucuronide [cytosol] → ADP [cytosol] + H+ [cytosol] + Pi [cytosol] + 7-beta-OH-gliclazide-glucuronide [extracellular]
   Evidence: PMID 1794262

47. excretion of 7-beta-OH-gliclazide-glucuronide into hepatic vein
   7-beta-OH-gliclazide-glucuronide [cytosol] ⇌ 7-beta-OH-gliclazide-glucuronide [extracellular]
   Evidence: PMID 8825191

48. oxidation of 3-alpha-iso-pravastatin to 7-hydroxy-3-alpha-iso-pravastatin in hepatocytes, EC 1.14.13.-
   H+ + NADPH + O2 + 3-alpha-iso-pravastatin → H2O + NADP+ + 7-hydroxy-3-alpha-iso-pravastatin  (endoplasmic reticulum)
   Genes: ENSSSAG00000000247 or LOC106593341 or ENSSSAG00000003521 or ENSSSAG00000003527 or ENSSSAG00000003554 or ENSSSAG00000003565 or LOC106593876 or ENSSSAG00000009434 or ENSSSAG00000009907 or LOC106594163 or ENSSSAG00000054672 or ENSSSAG00000054679 or LOC106568073
   Evidence: PMID 9929499, 1680649, 9804052, 11192474

49. 7HPVSitr
   7-hydroxy-3-alpha-iso-pravastatin [endoplasmic reticulum] ⇌ 7-hydroxy-3-alpha-iso-pravastatin [cytosol]

50. efflux of 7-hydroxy-3-alpha-iso-pravastatin into bile
   ATP [cytosol] + H2O [cytosol] + 7-hydroxy-3-alpha-iso-pravastatin [cytosol] → ADP [cytosol] + H+ [cytosol] + Pi [cytosol] + 7-hydroxy-3-alpha-iso-pravastatin [extracellular]
   Genes: ENSSSAG00000041523 or ENSSSAG00000041532 or abcb11b
   Evidence: PMID 16714062, 17177112

51. exit of 7-hydroxy-3-alpha-iso-pravastatin into hepatic vein
   7-hydroxy-3-alpha-iso-pravastatin [cytosol] ⇌ 7-hydroxy-3-alpha-iso-pravastatin [extracellular]
   Evidence: PMID 1680649, 11192473, 9804052, 16714062, 18563955

52. uptake of allopurinol by the enterocytes
   H+ [extracellular] + allopurinol [extracellular] → H+ [cytosol] + allopurinol [cytosol]
   Genes: ENSSSAG00000047436
   Evidence: PMID 17655371

53. oxidation of allopurinol to oxypurinol in hepatocytes, EC 1.17.3.2, 1.2.3.1
   H2O + O2 + allopurinol → H2O2 + oxypurinol  (cytosol)
   Genes: aox6 or xdh
   Evidence: PMID 17655371

54. conjugation of oxypurinol to oxypurinol-1-riboside
   oxypurinol + udp-ribose → H+ + UDP + oxypurinol-1-riboside  (cytosol)
   Evidence: PMID 17655371

55. release of oxypurinol-1-riboside into hepatic vein
   oxypurinol-1-riboside [cytosol] ⇌ oxypurinol-1-riboside [extracellular]
   Evidence: PMID 17655371

56. conjugation of oxypurinol to oxypurinol-7-riboside
   oxypurinol + udp-ribose → H+ + UDP + oxypurinol-7-riboside  (cytosol)
   Evidence: PMID 17655371

57. release of oxypurinol-7-riboside into hepatic vein
   oxypurinol-7-riboside [cytosol] ⇌ oxypurinol-7-riboside [extracellular]
   Evidence: PMID 17655371

58. uptake of oxypurinol by hepatocytes
   oxypurinol [extracellular] ⇌ oxypurinol [cytosol]
   Genes: LOC106608559 or LOC106577168 or LOC106577201
   Evidence: PMID 17655371

59. release of oxypurinol into portal blood
   H+ [cytosol] + oxypurinol [cytosol] ⇌ H+ [extracellular] + oxypurinol [extracellular]
   Evidence: PMID 17655371

60. uptake of allopurinol by the hepatocytes
   allopurinol [extracellular] ⇌ allopurinol [cytosol]
   Genes: LOC106608559 or LOC106577168 or LOC106577201
   Evidence: PMID 17655371

61. uptake of acetaminophen by enterocytes
   acetaminophen/paracetamol [extracellular] ⇌ acetaminophen/paracetamol [cytosol]
   Evidence: PMID 8165189, 34689

62. sulphation of acetaminophen in hepatocytes, EC 2.8.2.1
   PAPS + acetaminophen/paracetamol → H+ + PAP + sulphate-conjugate-acetaminophen  (cytosol)
   Genes: LOC106590817 or ENSSSAG00000002433 or ENSSSAG00000003356 or ENSSSAG00000004518 or ENSSSAG00000024738 or ENSSSAG00000045035 or LOC106579313 or ENSSSAG00000054467 or LOC106594461 or ENSSSAG00000065705 or LOC106605525 or LOC106587159 or ENSSSAG00000069140 or ENSSSAG00000069417 or LOC106562189 or ENSSSAG00000077915 or LOC106566634 or ENSSSAG00000078708 or st1s3
   Evidence: PMID 2088871, 11535246, 9194521, 11215692

63. efflux of acetaminophen-sulphate into hepatic vein
   ATP [cytosol] + H2O [cytosol] + sulphate-conjugate-acetaminophen [cytosol] → ADP [cytosol] + H+ [cytosol] + Pi [cytosol] + sulphate-conjugate-acetaminophen [extracellular]
   Genes: ENSSSAG00000001163 or LOC106574544 or LOC106574545 or LOC106574543 or LOC106586269 or LOC106575314 or LOC106575315
   Evidence: PMID 17640958

64. ACMPitr
   acetaminophen/paracetamol [cytosol] ⇌ acetaminophen/paracetamol [endoplasmic reticulum]

65. glucuronidation of acetaminophen in hepatocytes, EC 2.4.1.17
   UDP-glucuronate + acetaminophen/paracetamol → H+ + UDP + Acetaminophen glucuronide  (endoplasmic reticulum)
   Genes: LOC106604038 or LOC106604039 or LOC106580020 or ENSSSAG00000006443 or ENSSSAG00000006447 or LOC106567100 or ENSSSAG00000044153 or ENSSSAG00000047004 or ENSSSAG00000050642 or ugt5g2 or LOC106593806 or ud2a2 or ugt5g1 or LOC106585413 or LOC106590122 or ENSSSAG00000070626 or ENSSSAG00000071436 or ENSSSAG00000071438 or LOC106567841 or LOC106581954 or ENSSSAG00000081490
   Evidence: PMID 11714888, 11215692

66. ACMPGLUitr
   Acetaminophen glucuronide [endoplasmic reticulum] ⇌ Acetaminophen glucuronide [cytosol]

67. efflux of acetaminophen-glucuronide-conjugate from enterocytes into portal blood
   ATP [cytosol] + H2O [cytosol] + Acetaminophen glucuronide [cytosol] → ADP [cytosol] + H+ [cytosol] + Pi [cytosol] + Acetaminophen glucuronide [extracellular]
   Genes: ENSSSAG00000001163

68. uptake of acetaminophen-glucuronide-conjugate by the hepatocytes
   ATP [cytosol] + H2O [cytosol] + Acetaminophen glucuronide [extracellular] → ADP [cytosol] + H+ [cytosol] + Pi [cytosol] + Acetaminophen glucuronide [cytosol]
   Genes: ENSSSAG00000001163

69. NAPQIhr
   H+ + NADPH + O2 + acetaminophen/paracetamol → 2 H2O + NADP+ + NAPQI  (endoplasmic reticulum)

70. TMACMPhr
   5 H+ + 6 NADPH + O2 + SAM + NAPQI + PAPS → 5 H2O + 6 NADP+ + SAH + thiomethyl-conjugate-acetaminophen + PAP  (endoplasmic reticulum)

71. glucuronidation of thiomethyl-acetaminophen conjugate in hepatocytes
   UDP-glucuronate + thiomethyl-conjugate-acetaminophen → H+ + UDP + glucuronide-thiomethyl-acetaminophen conjugate  (endoplasmic reticulum)
   Evidence: PMID 1026559

72. GTACMPitr
   glucuronide-thiomethyl-acetaminophen conjugate [cytosol] ⇌ glucuronide-thiomethyl-acetaminophen conjugate [endoplasmic reticulum]

73. formation of thiomethyl-sulphoxide-conjugate of acetaminophen in hepatocytes
   H+ + NADPH + O2 + thiomethyl-conjugate-acetaminophen → H2O + NADP+ + thiomethyl-sulphoxide-conjugate-acetaminophen  (endoplasmic reticulum)
   Evidence: PMID 11215692

74. glucuronidation of thiomethyl-sulphoxide-conjugate of acetaminophen in hepatocytes
   UDP-glucuronate + thiomethyl-sulphoxide-conjugate-acetaminophen → H+ + UDP + thiomethyl-sulphoxide-acetaminophen-glucuronide  (endoplasmic reticulum)
   Evidence: PMID 1026559

75. TSACMGLUCitr
   thiomethyl-sulphoxide-acetaminophen-glucuronide [cytosol] ⇌ thiomethyl-sulphoxide-acetaminophen-glucuronide [endoplasmic reticulum]

76. THSACMPitr
   thiomethyl-sulphoxide-conjugate-acetaminophen [endoplasmic reticulum] ⇌ thiomethyl-sulphoxide-conjugate-acetaminophen [cytosol]

77. sulphation of thiomethyl-sulphoxide-conjugate of acetaminophen in hepatocytes
   PAPS + thiomethyl-sulphoxide-conjugate-acetaminophen → H+ + PAP + thiomethyl-sulphoxide-acetaminophen-sulphate  (cytosol)
   Evidence: PMID 1026559

78. efflux of thiomethyl-sulphoxide-acetaminophen-sulphate into hepatic vein
   ATP [cytosol] + H2O [cytosol] + thiomethyl-sulphoxide-acetaminophen-sulphate [cytosol] → ADP [cytosol] + H+ [cytosol] + Pi [cytosol] + thiomethyl-sulphoxide-acetaminophen-sulphate [extracellular]
   Evidence: PMID 1026559, 11215692

79. TMACMPitr
   thiomethyl-conjugate-acetaminophen [endoplasmic reticulum] ⇌ thiomethyl-conjugate-acetaminophen [cytosol]

80. sulphation of thiomethyl-acetaminophen conjugate in hepatocytes
   PAPS + thiomethyl-conjugate-acetaminophen → H+ + PAP + sulphate-conjugate of thiomethyl-acetaminophen  (cytosol)
   Evidence: PMID 1026559

81. efflux of sulphate-thiomethyl-acetaminophen conjugate into hepatic vein
   ATP [cytosol] + H2O [cytosol] + sulphate-conjugate of thiomethyl-acetaminophen [cytosol] → ADP [cytosol] + H+ [cytosol] + Pi [cytosol] + sulphate-conjugate of thiomethyl-acetaminophen [extracellular]
   Evidence: PMID 1026559, 11215692

82. uptake of acetaminophen by the hepatocytes
   ATP [cytosol] + H2O [cytosol] + acetaminophen/paracetamol [extracellular] → ADP [cytosol] + H+ [cytosol] + Pi [cytosol] + acetaminophen/paracetamol [cytosol]
   Genes: ENSSSAG00000001163

83. uptake of allopurinol by the enterocytes
   Na+ [extracellular] + allopurinol [extracellular] → Na+ [cytosol] + allopurinol [cytosol]
   Genes: ENSSSAG00000047436 or slc28a1
   Evidence: PMID 14625347, 17722647

84. efflux of AM1Ac-cyclosporine into hepatic vein
   AM1Ac (cyclosporine) [cytosol] ⇌ AM1Ac (cyclosporine) [extracellular]
   Evidence: PMID 1788988, 8361996, 8595701, 3276417

85. efflux of AM1c-glucuronide into bile
   ATP [cytosol] + H2O [cytosol] + AM1c-glucuronide (cyclosporine) [cytosol] → ADP [cytosol] + H+ [cytosol] + Pi [cytosol] + AM1c-glucuronide (cyclosporine) [extracellular]
   Evidence: PMID 8361996, 8595701, 3276417, 1788988

86. uptake of atorvastatin by enterocytes by MCT1
   H+ [extracellular] + atorvastatin-acid [extracellular] ⇌ H+ [cytosol] + atorvastatin-acid [cytosol]
   Genes: ENSSSAG00000044081 or LOC106582732 or LOC106566043
   Evidence: PMID 10751037, 14695265, 9639576

87. uptake of atorvastatin by enterocytes
   HCO3- [cytosol] + atorvastatin-acid [extracellular] ⇌ HCO3- [extracellular] + atorvastatin-acid [cytosol]
   Genes: LOC106567903 or LOC106603569
   Evidence: PMID 21710988

88. passive diffusion of atorvastatin into enterocytes
   atorvastatin-acid [extracellular] ⇌ atorvastatin-acid [cytosol]
   Evidence: PMID 21710988, 14531725

89. lactonization of atorvastatin in hepatocytes
   ATP + atorvastatin-acid → AMP + PPi + atorvastatin-lactone  (cytosol)
   Evidence: PMID 11038166, 14531725, 11950779

90. conversion of lactone to acid form of atorvastatin in hepatocytes, EC 3.1.1.2
   H2O + atorvastatin-lactone → H+ + atorvastatin-acid  (cytosol)
   Genes: ENSSSAG00000013929 or ENSSSAG00000020316 or ENSSSAG00000034707 or ENSSSAG00000047465 or LOC106605980
   Evidence: PMID 11038166, 14531725, 11950779

91. ATVACIDitr
   atorvastatin-acid [cytosol] ⇌ atorvastatin-acid [endoplasmic reticulum]

92. oxidation of atorvastatin acid to 2-hydroxy-atorvastatin-acid in hepatocytes, EC 1.14.13.-, 1.14.14.1
   H+ + NADPH + O2 + atorvastatin-acid → H2O + NADP+ + 2-hydroxy-atorvastatin-acid / ortho-hydroxy-atorvastatin acid  (endoplasmic reticulum)
   Genes: ENSSSAG00000000247 or LOC106593341 or ENSSSAG00000003521 or ENSSSAG00000003527 or ENSSSAG00000003554 or ENSSSAG00000003565 or LOC106593876 or ENSSSAG00000009434 or ENSSSAG00000009907 or LOC106594163 or ENSSSAG00000054672 or ENSSSAG00000054679 or LOC106568073
   Evidence: PMID 14531725, 9804052, 12036392, 15998357, 16388406, 18720283

93. glucuronidation of 2-hydroxy-atorvastatin-acid in hepatocytes, EC 2.4.1.17
   UDP-glucuronate + 2-hydroxy-atorvastatin-acid / ortho-hydroxy-atorvastatin acid → UDP + 2-hydroxy-atorvastatin-acyl-glucuronide  (endoplasmic reticulum)
   Genes: LOC106604038 or LOC106604039 or LOC106580020 or ENSSSAG00000006443 or ENSSSAG00000006447 or LOC106567100 or ENSSSAG00000044153 or ENSSSAG00000047004 or ENSSSAG00000050642 or ugt5g2 or ud2a2 or ugt5g1 or LOC106585413 or LOC106590122 or ENSSSAG00000070626 or ENSSSAG00000071436 or ENSSSAG00000071438
   Evidence: PMID 17470524, 16258024

94. 2HATVACIDGLUCitr
   2-hydroxy-atorvastatin-acyl-glucuronide [endoplasmic reticulum] ⇌ 2-hydroxy-atorvastatin-acyl-glucuronide [cytosol]

95. 2HATVACIDitr
   2-hydroxy-atorvastatin-acid / ortho-hydroxy-atorvastatin acid [endoplasmic reticulum] ⇌ 2-hydroxy-atorvastatin-acid / ortho-hydroxy-atorvastatin acid [cytosol]

96. conversion of 2-hydroxy-atorvastatin-acid to its lactone form in hepatocytes
   ATP + 2-hydroxy-atorvastatin-acid / ortho-hydroxy-atorvastatin acid → AMP + PPi + 2-hydroxy-atorvastatin-lactone / ortho-hydroxy-atorvastatin lactone  (cytosol)
   Evidence: PMID 11038166, 14531725, 11950779

97. conversion of 2-hydroxy-atorvastatin-lactone to its acid form in hepatocytes, EC 3.1.1.2
   H2O + 2-hydroxy-atorvastatin-lactone / ortho-hydroxy-atorvastatin lactone → H+ + 2-hydroxy-atorvastatin-acid / ortho-hydroxy-atorvastatin acid  (cytosol)
   Genes: ENSSSAG00000013929 or ENSSSAG00000020316 or ENSSSAG00000034707 or ENSSSAG00000047465 or LOC106605980
   Evidence: PMID 11038166, 14531725, 11950779

98. efflux of 2-hydroxy-atorvastatin-acid into portal blood
   2-hydroxy-atorvastatin-acid / ortho-hydroxy-atorvastatin acid [cytosol] ⇌ 2-hydroxy-atorvastatin-acid / ortho-hydroxy-atorvastatin acid [extracellular]
   Evidence: PMID 14531725, 9804052, 12036392, 18720283

99. uptake of 2-hydroxy-atorvastatin-acid into hepatocytes
   HCO3- [cytosol] + 2-hydroxy-atorvastatin-acid / ortho-hydroxy-atorvastatin acid [extracellular] ⇌ HCO3- [extracellular] + 2-hydroxy-atorvastatin-acid / ortho-hydroxy-atorvastatin acid [cytosol]
   Genes: LOC106567903 or LOC106603569
   Evidence: PMID 21942630

100. uptake of 2-hydroxy-atorvastatin-lactone into hepatocytes
   HCO3- [cytosol] + 2-hydroxy-atorvastatin-lactone / ortho-hydroxy-atorvastatin lactone [extracellular] ⇌ HCO3- [extracellular] + 2-hydroxy-atorvastatin-lactone / ortho-hydroxy-atorvastatin lactone [cytosol]
   Genes: LOC106567903 or LOC106603569
   Evidence: PMID 21942630

101. efflux of 2-hydroxy-atorvastatin-lactone into portal blood
   2-hydroxy-atorvastatin-lactone / ortho-hydroxy-atorvastatin lactone [cytosol] ⇌ 2-hydroxy-atorvastatin-lactone / ortho-hydroxy-atorvastatin lactone [extracellular]
   Evidence: PMID 14531725, 9804052, 12036392, 18720283

102. uptake of 3-alpha-5-beta-dihydroxy pravastatin by hepatocytes
   HCO3- [cytosol] + 3'-alpha,5'beta-dihydroxy-pravastatin / 3'-alpha5'beta6'beta-trihydroxy pravastatin [extracellular] ⇌ HCO3- [extracellular] + 3'-alpha,5'beta-dihydroxy-pravastatin / 3'-alpha5'beta6'beta-trihydroxy pravastatin [cytosol]
   Genes: LOC106567903 or LOC106603569
   Evidence: PMID 17177112

103. 3-alpha-5-beta-dihydroxy pravastatin exit into portal blood
   3'-alpha,5'beta-dihydroxy-pravastatin / 3'-alpha5'beta6'beta-trihydroxy pravastatin [cytosol] ⇌ 3'-alpha,5'beta-dihydroxy-pravastatin / 3'-alpha5'beta6'beta-trihydroxy pravastatin [extracellular]
   Evidence: PMID 11192473

104. 35DHPVSitr
   3'-alpha,5'beta-dihydroxy-pravastatin / 3'-alpha5'beta6'beta-trihydroxy pravastatin [endoplasmic reticulum] ⇌ 3'-alpha,5'beta-dihydroxy-pravastatin / 3'-alpha5'beta6'beta-trihydroxy pravastatin [cytosol]

105. uptake of 3-hydroxy pravastatin by hepatocytes
   HCO3- [cytosol] + 3'-S-hydroxy-pravastatin [extracellular] ⇌ HCO3- [extracellular] + 3'-S-hydroxy-pravastatin [cytosol]
   Genes: LOC106567903 or LOC106603569
   Evidence: PMID 17177112

106. efflux of 3-S-hydroxy-pravastatin into bile
   ATP [cytosol] + H2O [cytosol] + 3'-S-hydroxy-pravastatin [cytosol] → ADP [cytosol] + H+ [cytosol] + Pi [cytosol] + 3'-S-hydroxy-pravastatin [extracellular]
   Genes: ENSSSAG00000041523 or ENSSSAG00000041532 or abcb11b
   Evidence: PMID 16714062, 17177112

107. 3-hydroxy pravastatin exit into portal blood
   3'-S-hydroxy-pravastatin [cytosol] ⇌ 3'-S-hydroxy-pravastatin [extracellular]
   Evidence: PMID 11192473

108. 3HPVSitr
   3'-S-hydroxy-pravastatin [endoplasmic reticulum] ⇌ 3'-S-hydroxy-pravastatin [cytosol]

109. 3HPVSCOAhc
   ATP + CoA + 3'-S-hydroxy-pravastatin → AMP + PPi + 3'-S-hydroxy-pravastatin-CoA  (cytosol)

110. 3HPVSCOAitm
   3'-S-hydroxy-pravastatin-CoA [mitochondria] ⇌ 3'-S-hydroxy-pravastatin-CoA [cytosol]

111. 3HPVSCOAitx
   3'-S-hydroxy-pravastatin-CoA [cytosol] ⇌ 3'-S-hydroxy-pravastatin-CoA [peroxisome]

112. beta oxidation of 3-S-hydroxy-pravastatin-CoA to tetranor-CoA in hepatocytes, peroxisomes, EC 1.3.3.6, 4.2.1.17, 1.1.1.35, 2.3.1.16
   2 CoA + 2 H2O + 2 NAD+ + O2 + 3'-S-hydroxy-pravastatin-CoA → 2 acetyl-CoA + 2 H+ + 2 H2O2 + 2 NADH + 3'-S-hydroxy-pravastatin-tetranor-CoA  (peroxisome)
   Genes: ENSSSAG00000039321 or LOC100380782 or ENSSSAG00000044969 or ENSSSAG00000045640 or ENSSSAG00000052819 or ehhadh or hsd17b4 or ENSSSAG00000078154
   Evidence: PMID 1680649

113. uptake of 3-alpha-iso-pravastatin by hepatocytes
   HCO3- [cytosol] + 3-alpha-iso-pravastatin [extracellular] ⇌ HCO3- [extracellular] + 3-alpha-iso-pravastatin [cytosol]
   Genes: LOC106567903 or LOC106603569
   Evidence: PMID 17177112

114. efflux of 3-alpha-iso-pravastatin into bile
   ATP [cytosol] + H2O [cytosol] + 3-alpha-iso-pravastatin [cytosol] → ADP [cytosol] + H+ [cytosol] + Pi [cytosol] + 3-alpha-iso-pravastatin [extracellular]
   Genes: ENSSSAG00000041523 or ENSSSAG00000041532 or abcb11b
   Evidence: PMID 16714062, 17177112

115. 3-alpha-iso-pravastatin exit into portal blood
   3-alpha-iso-pravastatin [cytosol] ⇌ 3-alpha-iso-pravastatin [extracellular]
   Evidence: PMID 11192473

116. 3ISPVSitr
   3-alpha-iso-pravastatin [endoplasmic reticulum] ⇌ 3-alpha-iso-pravastatin [cytosol]

117. uptake of 4-hydroxy-atorvastatin-acid into hepatocytes
   HCO3- [cytosol] + 4-hydroxy-atorvastatin-acid / para-hydroxy-atorvastatin acid [extracellular] ⇌ HCO3- [extracellular] + 4-hydroxy-atorvastatin-acid / para-hydroxy-atorvastatin acid [cytosol]
   Genes: LOC106567903 or LOC106603569
   Evidence: PMID 21942630

118. efflux of 4-hydroxy-atorvastatin-acid into portal blood
   4-hydroxy-atorvastatin-acid / para-hydroxy-atorvastatin acid [cytosol] ⇌ 4-hydroxy-atorvastatin-acid / para-hydroxy-atorvastatin acid [extracellular]
   Evidence: PMID 14531725, 9804052, 12036392, 18720283

119. conversion of 4-hydroxy-atorvastatin-lactone to its acid form in hepatocytes
   ATP + 4-hydroxy-atorvastatin-acid / para-hydroxy-atorvastatin acid → AMP + PPi + 4-hydroxy-atorvastatin-lactone / para-hydroxy-atorvastatin lactone  (cytosol)
   Evidence: PMID 11038166, 14531725, 11950779

120. conversion of 4-hydroxy-atorvastatin-lactone to its acid form in hepatocytes, EC 3.1.1.2
   H2O + 4-hydroxy-atorvastatin-lactone / para-hydroxy-atorvastatin lactone → H+ + 4-hydroxy-atorvastatin-acid / para-hydroxy-atorvastatin acid  (cytosol)
   Genes: ENSSSAG00000013929 or ENSSSAG00000020316 or ENSSSAG00000034707 or ENSSSAG00000047465 or LOC106605980
   Evidence: PMID 11038166, 14531725, 11950779

121. 4HATVACIDitr
   4-hydroxy-atorvastatin-acid / para-hydroxy-atorvastatin acid [endoplasmic reticulum] ⇌ 4-hydroxy-atorvastatin-acid / para-hydroxy-atorvastatin acid [cytosol]

122. efflux of 4-hydroxy-atorvastatin-lactone into portal blood
   4-hydroxy-atorvastatin-lactone / para-hydroxy-atorvastatin lactone [cytosol] ⇌ 4-hydroxy-atorvastatin-lactone / para-hydroxy-atorvastatin lactone [extracellular]
   Evidence: PMID 14531725, 9804052, 12036392, 18720283

123. uptake of 4-hydroxy-atorvastatin-lactone into hepatocytes
   HCO3- [cytosol] + 4-hydroxy-atorvastatin-lactone / para-hydroxy-atorvastatin lactone [extracellular] ⇌ HCO3- [extracellular] + 4-hydroxy-atorvastatin-lactone / para-hydroxy-atorvastatin lactone [cytosol]
   Genes: LOC106567903 or LOC106603569
   Evidence: PMID 21942630

124. 4HATVLACitr
   4-hydroxy-atorvastatin-lactone / para-hydroxy-atorvastatin lactone [endoplasmic reticulum] ⇌ 4-hydroxy-atorvastatin-lactone / para-hydroxy-atorvastatin lactone [cytosol]

125. uptake of 6-epi-pravastatin by hepatocytes
   HCO3- [cytosol] + 6-epipravastatin [extracellular] ⇌ HCO3- [extracellular] + 6-epipravastatin [cytosol]
   Genes: LOC106567903 or LOC106603569
   Evidence: PMID 17177112

126. efflux of 6-epipravastatin into bile
   ATP [cytosol] + H2O [cytosol] + 6-epipravastatin [cytosol] → ADP [cytosol] + H+ [cytosol] + Pi [cytosol] + 6-epipravastatin [extracellular]
   Genes: ENSSSAG00000041523 or ENSSSAG00000041532 or abcb11b
   Evidence: PMID 16714062, 17177112

127. 6-epi-pravastatin exit into portal blood
   6-epipravastatin [cytosol] ⇌ 6-epipravastatin [extracellular]
   Evidence: PMID 11192473

128. uptake of atorvastatin-lactone into hepatocytes
   HCO3- [cytosol] + atorvastatin-lactone [extracellular] ⇌ HCO3- [extracellular] + atorvastatin-lactone [cytosol]
   Genes: LOC106567903 or LOC106603569
   Evidence: PMID 21942630